Organism: Gordonia rhizosphera NBRC 16068. Proteins placed by automatic annotation (unreviewed entries).

Sub-pathway: L-glutamate 5-semialdehyde from L-glutamate
Step 1 of 2: glutamate 5-kinase (EC 2.7.2.11). Genes: proB (GORHZ_032_00170, K6W8T4)
  L-glutamate + ATP = L-glutamyl 5-phosphate + ADP [RHEA:14877]
Step 2 of 2: glutamate-5-semialdehyde dehydrogenase (EC 1.2.1.41). Genes: proA (GORHZ_107_00250, K6VUJ7)
  L-glutamate 5-semialdehyde + phosphate + NADP(+) = L-glutamyl 5-phosphate + NADPH + H(+) [RHEA:19541]

Sub-pathway: L-proline from L-glutamate 5-semialdehyde
Step 1 of 1: pyrroline-5-carboxylate reductase (EC 1.5.1.2). Genes: proC (GORHZ_213_01020, K6WHU3)
  L-proline + NAD(+) = (S)-1-pyrroline-5-carboxylate + NADH + 2 H(+) [RHEA:14105]
  L-proline + NADP(+) = (S)-1-pyrroline-5-carboxylate + NADPH + 2 H(+) [RHEA:14109]

Not placed at a step:
Other members. Genes: GORHZ_074_00040 (K6W837)

Pathway: L-proline biosynthesis (amino-acid biosynthesis) in Gordonia rhizosphera NBRC 16068.
